Nutrient uptake > nitrogen assimilation > nitrate uptake system
Arabidopsis thaliana, MapMan bin assignment (MapMan store resource 532)

Identifier: 25.1.2
Parent bin: Nutrient uptake > nitrogen assimilation
Child terms with annotated genes: Nutrient uptake > nitrogen assimilation > nitrate uptake system > nitrate transceptor (NRT1.1) (1); Nutrient uptake > nitrogen assimilation > nitrate uptake system > signalling factor (NRG2) (2); Nutrient uptake > nitrogen assimilation > nitrate uptake system > transcriptional repressor (NIGT) (4); Nutrient uptake > nitrogen assimilation > nitrate uptake system > nitrate-CPK-NLP signalling network (4); Nutrient uptake > nitrogen assimilation > nitrate uptake system > nitrate transporter (NRT2) (7); Nutrient uptake > nitrogen assimilation > nitrate uptake system > regulatory factor (NRT3) (2)

Nutrient uptake > nitrogen assimilation > nitrate uptake system > nitrate transceptor (NRT1.1) (1):
NRT1.1

Nutrient uptake > nitrogen assimilation > nitrate uptake system > signalling factor (NRG2) (2):
AT3G60320 AT1G02110

Nutrient uptake > nitrogen assimilation > nitrate uptake system > transcriptional repressor (NIGT) (4):
- AT1G25550 (myb-like transcription factor family protein)
- AT1G68670 (myb-like transcription factor family protein)
- AT3G25790 (myb-like transcription factor family protein)
- HRS1

Nutrient uptake > nitrogen assimilation > nitrate uptake system > nitrate-CPK-NLP signalling network (4):
CPK30 NLP7 AT1G64530 CDPK1

Nutrient uptake > nitrogen assimilation > nitrate uptake system > nitrate transporter (NRT2) (7):
NRT2.6, NRT2.5, NRT2.7, NRT2:1, NRT2.3, NRT2.2, NRT2.4

Nutrient uptake > nitrogen assimilation > nitrate uptake system > regulatory factor (NRT3) (2):
AT4G24715, WR3
